Siroheme biosynthesis in Teratosphaeria nubilosa

Class: Porphyrin-containing compound metabolism. Proteins placed by automatic annotation (unreviewed entries).

Sub-pathway: sirohydrochlorin from precorrin-2
Step 1 of 1: precorrin-2 dehydrogenase (EC 1.3.1.76). Genes: EJ03DRAFT_349133 (A0A6G1LH72)
  precorrin-2 + NAD(+) = sirohydrochlorin + NADH + 2 H(+) [RHEA:15613]
